Organism: Lupinus albus
Source: MapMan bin assignment (PLAZA 5.0)

Genes assigned to this bin (1):
- Lalb_Chr02g0146891

MapMan bin: RNA processing > ribonuclease activities > RNA-dependent RNase P complex > component POP1
Identifier: 16.6.3.1
Parent bin: RNA processing > ribonuclease activities > RNA-dependent RNase P complex
